AGORA2 Fusobacterium nucleatum subsp polymorphum ATCC 10953: Starch and sucrose metabolism
Organism: Fusobacterium nucleatum subsp polymorphum ATCC 10953
9 reactions and 8 genes.

- Maltose + maltotriose → D-glucose + Maltotetraose in the cytosol. Amylomaltase (maltotriose) (EC 2.4.1.25), encoded by FNP_RS02420. MetaNetX MNXR94163.
- 2 Sucrose ⇌ 1F-beta-D-Fructosylsucrose + D-glucose in the cytosol. Sucrose:sucrose 1F-beta-D-fructosyltransferase, encoded by AT688_RS03955 [WP_005896000.1] or FNP_RS07800.
- Maltose + Maltotetraose → D-glucose + maltopentaose in the cytosol. Amylomaltase (maltotetraose) (EC 2.4.1.25), encoded by FNP_RS02420. MetaNetX MNXR94164.
- Maltose + maltopentaose → D-glucose + Maltohexaose in the cytosol. Amylomaltase (maltopentaose) (EC 2.4.1.25), encoded by FNP_RS02420. MetaNetX MNXR94165.
- Maltose + Maltohexaose → D-glucose + maltoheptaose in the cytosol. Amylomaltase (maltohexaose) (EC 2.4.1.25), encoded by FNP_RS02420. MetaNetX MNXR94166.
- H2O + Sucrose 6-phosphate → D-Fructose + D-Glucose 6-phosphate in the cytosol. beta-fructofuranosidase (EC 3.2.1.26), encoded by FNP_RS07055. MetaNetX MNXR82862.
- ADP alpha-D-glucoside(2-) → ADP + Glycogen + H+ in the cytosol. glycogen synthase (ADPGlc) (EC 2.4.1.21), encoded by FNP_RS02445. MetaNetX MNXR80378.
- Glycogen + phosphate → D-Glucose 1-phosphate in the cytosol. glycogen phosphorylase, encoded by FNP_RS02425. MetaNetX MNXR93939.
- 3-Phospho-D-glyceroyl phosphate + D-Glucose 1-phosphate ⇌ 3-Phospho-D-glycerate + Alpha-D-Glucose 1,6-bisphosphate in the cytosol. 3 phospho D glyceroyl phosphate alpha D glucose 1 phosphate 6 phosphotransferase, encoded by FNP_RS00495 or pfkA [WP_005898644.1]. MetaNetX MNXR33785.

Genes: FNP_RS02420, FNP_RS07055, FNP_RS00495, pfkA, FNP_RS02425, FNP_RS02445, AT688_RS03955, FNP_RS07800